A KEGG organism pathway
Organism: Tachysurus vachellii (Eukaryotes > Animals > Fishes > Siluriformes)
Derived from the reference map by orthology, which does not show that the pathway is active here.

Interactions and regulation (reference wiring, genes placed by orthology):
* tlr1 binds tlr2/tlr18.
* tlr2/tlr18 activates rac1a/rac1b and the complex of myd88 + tollip.
* rac1a/rac1b activates pik3cb group (pik3cb, pik3ca, pik3cd, pik3r1, pik3r3b, zgc:158659).
* pik3cb group indirectly activates akt3b group (akt3b, akt3a, akt2, akt1).
* akt3b group indirectly activates nfkb1/rela.
* nfkb1/rela induces expression of tnfa, 132863169 [IL1B]/132863177 [IL1B]/132863678 [IL1B], il6, il12a group (il12a, zmp:0000001127, il12b2, il12ba), cxcl8a group (cxcl8a, 132848005 [IL8], 132848006 [IL8], 132848007 [IL8], 132848008 [IL8]), 132848047 [CCL3] group (132848047 [CCL3], 132848049 [CCL3], 132848050 [CCL3], 132848058 [CCL3], 132849126 [CCL3], 132849270 [CCL3], 132849272 [CCL3], 132856026 [CCL3], 132856027 [CCL3], 132856248 [CCL3]) and 132848046 [CCL4]/132849271 [CCL4].
* myd88 activates fadd and the complex of irak1 + irak4.
* fadd activates casp8 group (casp8, casp20, casp10, 132858357 [CASP8]).
* The complex of irak1 + irak4 activates traf6.
* traf6 activates map3k7 and irf5.
* map3k7 activates ikbkb, map2k6 and map2k4b/map2k4a/map2k7 by phosphorylation.
* ikbkb phosphorylates nfkbiaa/nfkbiab.
* nfkbiaa/nfkbiab inhibits nfkb1/rela.
* map2k4b/map2k4a/map2k7 phosphorylates mapk8b group (mapk8b, mapk8a, mapk9, mapk10).
* mapk8b group phosphorylates fosaa group (fosaa, fosab, june, jun, si:ch211-153j24.3, 132849017 [JUN]).
* fosaa group induces expression of tnfa, 132863169 [IL1B]/132863177 [IL1B]/132863678 [IL1B], il6, il12a group, cxcl8a group, 132848047 [CCL3] group and 132848046 [CCL4]/132849271 [CCL4].
* map2k6 phosphorylates mapk14b group (mapk14b, mapk12a, mapk13, mapk14a, mapk12b, mapk11, zgc:171775).
* mapk14b group activates fosaa group.
* irf5 induces expression of tnfa, 132863169 [IL1B]/132863177 [IL1B]/132863678 [IL1B], il6, il12a group, cxcl8a group, 132848047 [CCL3] group, 132863950 [IFNA] group (132863950 [IFNA], 132863952 [IFNA], 132864201 [IFNA], 132864274 [IFNA]) and 132837626 [IFNB].
* irf5 is linked to 132848046 [CCL4]/132849271 [CCL4] (relation type not given).
* myd88 activates traf6.
* tab1 binds tab2 and map3k7.
* The complex of ikbkb + chuk + ikbkg activates nfkb1.
* 132847218 [TLR4]/132847219 [TLR4] activates myd88.
* ripk1l inhibits traf6.
* map3k8 inhibits nfkb1.
* map3k8 phosphorylates map2k1/map2k2b/map2k2a.
* map2k1/map2k2b/map2k2a phosphorylates mapk1/mapk3.
* mapk1/mapk3 activates fosaa group.
* tlr9 activates myd88.
* myd88 activates irak1.
* tlr3 activates ticam1.
* ticam1 activates traf3 and the complex of traf6 + ripk1l.
* The complex of traf6 + ripk1l activates map3k7.
* traf3 activates the complex of tbk1 + ikbke.
* The complex of tbk1 + ikbke activates irf7 and irf3 by phosphorylation.
* irf7 induces expression of 132863950 [IFNA] group and 132837626 [IFNB].
* irf3 induces expression of cd40, 132857755 [CD80], 132837626 [IFNB], 132854840 [CXCL10], 132854735 [CXCL11] and cxcl-c13b/132854867 [CXCL9].
* tlr7/132850521 [TLR8] binds myd88.
* irak4 binds traf6.
* irak4 activates irak1 by phosphorylation.
* irak1 activates irf7 by phosphorylation.
* traf6 activates irf7 by phosphorylation.
* chuk phosphorylates irf7.
* jak1/132848178 [JAK1] activates the complex of irf9 + stat2 + stat1a/stat1b/132850464 [STAT1].
* The complex of irf9 + stat2 + stat1a/stat1b/132850464 [STAT1] induces expression of 132854840 [CXCL10] and 132854735 [CXCL11].
* tyk2 activates the complex of irf9 + stat2 + stat1a/stat1b/132850464 [STAT1].
* stat1a/stat1b/132850464 [STAT1] induces expression of cxcl-c13b/132854867 [CXCL9].

Genes:
* pik3cb (132847479): phosphatidylinositol 4,5-bisphosphate 3-kinase catalytic subunit beta isoform isoform X1 [K00922; EC 2.7.1.153]
* pik3ca (132853632): phosphatidylinositol 4,5-bisphosphate 3-kinase catalytic subunit alpha isoform isoform X1 [K00922; EC 2.7.1.153]
* pik3cd (132861876): phosphatidylinositol 4,5-bisphosphate 3-kinase catalytic subunit delta isoform [K00922; EC 2.7.1.153]
* zgc:158659 (132862683): phosphatidylinositol 4,5-bisphosphate 3-kinase catalytic subunit alpha isoform [K00922; EC 2.7.1.153]
* ctsk (132845888): cathepsin K [K01371; EC 3.4.22.38]
* fadd (132856673): FAS-associated death domain protein [K02373]
* nfkb1 (132861686): nuclear factor NF-kappa-B p105 subunit [K02580]
* pik3r1 (132840612): phosphoinositide-3-kinase regulatory subunit alpha/beta/delta [K02649]
* pik3r3b (132844284): phosphoinositide-3-kinase regulatory subunit alpha/beta/delta [K02649]
* ripk1l (132848999): receptor-interacting serine/threonine-protein kinase 1 [K02861; EC 2.7.11.1]
* tnfa (132842187): tumor necrosis factor a (TNF superfamily, member 2) [K03156]
* cd40 (132861858): tumor necrosis factor receptor superfamily member 5 [K03160]
* traf3 (132852789): TNF receptor-associated factor 3 [K03174]
* traf6 (132838745): TNF receptor-associated factor 6 [K03175; EC 2.3.2.27]
* map2k1 (132851235): dual specificity mitogen-activated protein kinase kinase 1 [K04368; EC 2.7.12.2]
* map2k2b (132845593): dual specificity mitogen-activated protein kinase kinase 2b [K04369; EC 2.7.12.2]
* map2k2a (132853123): dual specificity mitogen-activated protein kinase kinase 2a [K04369; EC 2.7.12.2]
* mapk1 (132854450): mitogen-activated protein kinase 1 [K04371; EC 2.7.11.24]
* mapk3 (132861356): mitogen-activated protein kinase 3 [K04371; EC 2.7.11.24]
* fosaa (132852110): protein c-Fos [K04379]
* si:ch211-153j24.3 (132854711): protein c-Fos [K04379]
* fosab (132855121): v-fos FBJ murine osteosarcoma viral oncogene homolog Ab [K04379]
* rac1a (132840369): ras-related C3 botulinum toxin substrate 1 [K04392]
* rac1b (132861415): ras-related C3 botulinum toxin substrate 1b [K04392]
* casp8 (132844826): caspase-8 isoform X1 [K04398; EC 3.4.22.61]
* casp20 (132844827): caspase 8 [K04398; EC 3.4.22.61]
* casp10 (132850243): caspase-8 isoform X1 [K04398; EC 3.4.22.61]
* 132858357: caspase 8 [K04398; EC 3.4.22.61]
* tab1 (132844901): TGF-beta-activated kinase 1 and MAP3K7-binding protein 1 [K04403]
* tab2 (132854466): TGF-beta-activated kinase 1 and MAP3K7-binding protein 2 isoform X1 [K04404]
* map3k8 (132864038): mitogen-activated protein kinase kinase kinase 8 [K04415; EC 2.7.11.25]
* map3k7 (132854562): mitogen-activated protein kinase kinase kinase 7 isoform X1 [K04427; EC 2.7.11.25]
* map2k4b (132840121): dual specificity mitogen-activated protein kinase kinase 4b isoform X1 [K04430; EC 2.7.12.2]
* map2k4a (132842580): dual specificity mitogen-activated protein kinase kinase 4a isoform X1 [K04430; EC 2.7.12.2]
* map2k7 (132839161): dual specificity mitogen-activated protein kinase kinase 7 isoform X1 [K04431; EC 2.7.12.2]
* map2k6 (132862615): dual specificity mitogen-activated protein kinase kinase 6 isoform X1 [K04433; EC 2.7.12.2]
* mapk8b (132841492): mitogen-activated protein kinase 8 isoform X1 [K04440; EC 2.7.11.24]
* mapk8a (132847307): mitogen-activated protein kinase 8 isoform X1 [K04440; EC 2.7.11.24]
* mapk9 (132859543): mitogen-activated protein kinase 9 isoform X1 [K04440; EC 2.7.11.24]
* mapk10 (132860001): mitogen-activated protein kinase 10 isoform X1 [K04440; EC 2.7.11.24]
* mapk14b (132837957): mitogen-activated protein kinase 14B isoform X1 [K04441; EC 2.7.11.24]
* mapk12a (132851350): mitogen-activated protein kinase 12 [K04441; EC 2.7.11.24]
* mapk13 (132853306): mitogen-activated protein kinase 13 [K04441; EC 2.7.11.24]
* mapk14a (132854215): mitogen-activated protein kinase 14A isoform X1 [K04441; EC 2.7.11.24]
* mapk12b (132858678): mitogen-activated protein kinase 12b [K04441; EC 2.7.11.24]
* mapk11 (132859153): mitogen-activated protein kinase 11 [K04441; EC 2.7.11.24]
* zgc:171775 (132862078): STKc_p38 domain-containing protein [K04441; EC 2.7.11.24]
* june (132841102): junE proto-oncogene, AP-1 transcription factor subunit [K04448]
* jun (132843425): transcription factor AP-1 [K04448]
* 132849017: transcription factor AP-1 [K04448]
* akt3b (132839788): RAC-gamma serine/threonine-protein kinase [K04456; EC 2.7.11.1]
* akt3a (132847151): RAC-gamma serine/threonine-protein kinase isoform X1 [K04456; EC 2.7.11.1]
* akt2 (132851059): RAC-beta serine/threonine-protein kinase [K04456; EC 2.7.11.1]
* akt1 (132852758): RAC-alpha serine/threonine-protein kinase [K04456; EC 2.7.11.1]
* chuk (132847409): inhibitor of nuclear factor kappa-B kinase subunit alpha [K04467; EC 2.7.11.10]
* 132863169: interleukin-1 beta-like isoform X1 [K04519]
* 132863177: interleukin-1 beta-like [K04519]
* 132863678: interleukin-1 beta-like [K04519]
* irf9 (132840986): interferon regulatory factor 9 [K04693]
* myd88 (132840300): myeloid differentiation primary response protein MyD88 [K04729]
* irak1 (132853635): interleukin-1 receptor-associated kinase 1 isoform X1 [K04730; EC 2.7.11.1]
* irak4 (132856689): interleukin-1 receptor-associated kinase 4 [K04733; EC 2.7.11.1]
* nfkbiaa (132843003): NF-kappa-B inhibitor alpha [K04734]
* nfkbiab (132853000): NF-kappa-B inhibitor alpha [K04734]
* rela (132841752): transcription factor p65 [K04735]
* tlr1 (132860819): toll-like receptor 1 isoform X1 [K05398]
* bpifcl (132853488): bactericidal permeability-increasing protein isoform X1 [K05399]
* tlr3 (132841968): toll-like receptor 3 [K05401]
* tollip (132850548): toll-interacting protein isoform X1 [K05402]
* tlr7 (132849776): toll-like receptor 7 [K05404]
* il6 (132837483): interleukin-6 [K05405]
* il12a (132840637): interleukin-12 subunit alpha [K05406]
* zmp:0000001127 (132847843): interleukin-12 subunit alpha [K05406]
* 132848047: C-C motif chemokine 3-like [K05408]
* 132848049: C-C motif chemokine 3-like [K05408]
* 132848050: C-C motif chemokine 3-like [K05408]
* 132848058: C-C motif chemokine 3-like [K05408]
* 132849126: C-C motif chemokine 3-like [K05408]
* 132849270: C-C motif chemokine 3-like [K05408]
* 132849272: C-C motif chemokine 4 homolog [K05408]
* 132856026: C-C motif chemokine 3-like [K05408]
* 132856027: C-C motif chemokine 2-like [K05408]
* 132856248: C-C motif chemokine 4-like [K05408]
* tbk1 (132859185): serine/threonine-protein kinase TBK1 [K05410; EC 2.7.11.10]
* irf3 (132841563): interferon regulatory factor 3 [K05411]
* 132857755: uncharacterized protein LOC132857755 isoform X1 [K05412]
* 132863950: interferon a3-like [K05414]
* 132863952: interferon alpha-21-like [K05414]
* 132864201: interferon a3-like isoform X1 [K05414]
* 132864274: interferon beta-like [K05414]
* 132837626: interferon tau-10-like [K05415]
* cxcl-c13b (132847317): uncharacterized protein LOC132847317 [K05416]
* 132854867: C-X-C motif chemokine 11-1-like [K05416]
* il12b2 (132851578): interleukin 12B [K05425]
* il12ba (132856116): interleukin 12Ba isoform X1 [K05425]
* ticam1 (132854047): toll-like receptor adapter molecule 1 [K05842]
* ikbkb (132853312): inhibitor of nuclear factor kappa-B kinase subunit beta isoform X1 [K07209; EC 2.7.11.10]
* ikbkg (132862050): NF-kappa-B essential modulator isoform X1 [K07210]
* ikbke (132838097): inhibitor of nuclear factor kappa-B kinase subunit epsilon [K07211; EC 2.7.11.10]
* irf5 (132858869): interferon regulatory factor 5 [K09446]
* irf7 (132857510): interferon regulatory factor 7 [K09447]
* 132848005: interleukin-8-like [K10030]
* 132848006: interleukin-8-like isoform X1 [K10030]
* 132848007: platelet factor 4-like [K10030]
* 132848008: platelet factor 4-like [K10030]
* cxcl8a (132861193): C-X-C motif chemokine 2 [K10030]
* tlr2 (132839182): toll-like receptor 2 [K10159]
* tlr18 (132845889): toll-like receptor 18 [K10159]
* 132847218: toll-like receptor 4 [K10160]
* 132847219: toll-like receptor 4 isoform X1 [K10160]
* tlr9 (132853903): toll-like receptor 9 [K10161]
* 132850521: toll-like receptor 8 [K10170]
* jak1 (132844311): tyrosine-protein kinase JAK1 [K11217; EC 2.7.10.2]
* 132848178: tyrosine-protein kinase JAK1-like [K11217; EC 2.7.10.2]
* tyk2 (132837624): non-receptor tyrosine-protein kinase TYK2 [K11219; EC 2.7.10.2]
* stat1a (132838889): signal transducer and activator of transcription 1 [K11220]
* 132850464: signal transducer and activator of transcription 1 [K11220]
* stat1b (132850466): signal transducer and activator of transcription 1 [K11220]
* stat2 (132844152): signal transducer and activator of transcription 2 [K11221]
* 132854840: C-X-C motif chemokine 11-6-like [K12671]
* 132854735: C-X-C motif chemokine 11-6-like [K12672]
* 132848046: C-C motif chemokine 4 homolog [K12964]
* 132849271: C-C motif chemokine 4 homolog [K12964]

The pathway described above: Toll-like receptor signaling pathway - Tachysurus vachellii
KEGG pathway tvc04620
Class: Organismal Systems > Immune system
